Pathway: Benzoxazinoid biosynthesis - Sorghum bicolor (sorghum)
KEGG pathway sbi00402
Organism: Sorghum bicolor (sorghum) (Eukaryotes > Plants > Monocots > Grass family)
The steps and any description are KEGG's general ones. This genome's genes are matched to them by orthology.
Class: Metabolism > Biosynthesis of other secondary metabolites

Benzoxazinoids (hydroxamic acids) are plant secondary metabolites that serve as important factors for host resistance against microbial pathogens and insects and for allelopathic effects. They are found in grass family and some eudicot families. The predominant benzoxazinoids are DIBOA and its 7-methoxy derivative DIMBOA, which are stored as glucosides in vacuoles. In maize, benzoxazinoid biosynthesis branches off from tryptophan biosynthesis at indole-3-glycerol phosphate, which is converted to indole by indole-3-glycerol phosphate lyase, BX1. Subsequently four cytochrome P450 monooxygenases (BX2-BX5) catalyze the introduction of four oxygen atoms into the indole moiety, yielding DIBOA. After glucosylation by UDP-glucosyltransferase (BX8/BX9), the glucoside is further modified by hydroxylation and O-methylation at C-7 to form DIMBOA-glucoside.

[Reactions]
Indoleglycerol phosphate => Indole. Indoleglycerol phosphate <=> Indole + D-Glyceraldehyde 3-phosphate (R02340, EC 4.1.2.8). Catalysed by indole-3-glycerol-phosphate lyase: 8061167, 8081255.
DIBOA => DIBOA-glucoside. UDP-glucose + DIBOA <=> UDP + DIBOA-glucoside (R07426, EC 2.4.1.202). Catalysed by UDP-glucosyltransferase BX8/BX9: 110430107, 8069138, 8079707, 8079708.
DIBOA-glucoside => TRIBOA-glucoside. DIBOA-glucoside + 2-Oxoglutarate + Oxygen <=> TRIBOA-glucoside + Succinate + CO2 (R08972, EC 1.14.11.59). Catalysed by 2,4-dihydroxy-1,4-benzoxazin-3-one-glucoside dioxygenase: 8070754.

[Compounds on the reference map, across all species]
Indole; Indoleglycerol phosphate; DIMBOA-glucoside; 3-Hydroxyindolin-2-one; Indolin-2-one; HBOA; DIBOA; DIBOA-glucoside; TRIBOA-glucoside

[Related pathways]
Phenylalanine, tyrosine and tryptophan biosynthesis
